Coenzyme M biosynthesis in Methanosarcina barkeri 3

Class: Cofactor biosynthesis. Proteins placed by automatic annotation (unreviewed entries).

Member: cysteate synthase (EC 2.5.1.76). Genes: MSBR3_0082 (A0A0E3WUM9)
  O-phospho-L-serine + sulfite + H(+) = L-cysteate + phosphate [RHEA:26486]
